A KEGG organism pathway
Organism: Fibrella aestuarina (Prokaryotes > Bacteria > Bacteroidota > Fibrella)
Derived from the reference map by orthology, which does not show that the pathway is active here.

Genes
FAES_1095: DNA-directed RNA polymerase, beta subunit [K03043; EC 2.7.7.6]
FAES_1096: DNA-directed RNA polymerase, beta' subunit [K03046; EC 2.7.7.6]
FAES_5312: DNA-directed RNA polymerase, alpha subunit [K03040; EC 2.7.7.6]

The pathway described above: RNA polymerase - Fibrella aestuarina
KEGG pathway fae03020
Class: Genetic Information Processing > Transcription
